Protoheme biosynthesis in Trabulsiella guamensis ATCC 49490

Class: Porphyrin-containing compound metabolism. Proteins placed by automatic annotation (unreviewed entries).

Sub-pathway: protoheme from protoporphyrin-IX
Step 1 of 1: protoporphyrin ferrochelatase (EC 4.98.1.1); coproporphyrin ferrochelatase (EC 4.99.1.9). Genes: hemH (GTGU_01279, A0A085AEU6)
  heme b + 2 H(+) = protoporphyrin IX + Fe(2+) [RHEA:22584]
  Fe-coproporphyrin III + 2 H(+) = coproporphyrin III + Fe(2+) [RHEA:49572]

Not placed at a step:
Other members. Genes: GTGU_03695 (A0A084ZTY8)
